Organism: Asparagus officinalis

Inferred computationally, by protein orthology, from the curated rice pathway; names of forms and residue numbers follow that pathway's proteins.

Steps:

1. (22alpha)-hydroxy-campest-4-en-3-one+NADPH->(22alpha)-hydroxy-5alpha-campestan-3-one+NADP+
Inputs: (22alpha)-hydroxy-campest-4-en-3-one + NADPH + H+
Outputs: (22alpha)-hydroxy-5alpha-campestan-3-one + NADP+
Location: cytosol
Catalyst: 3-oxo-5-alpha-steroid 4-dehydrogenase, 3-oxo-5-alpha-steroid 4-dehydrogenase activity (EC 1.3.99.5)
Where:
  (22alpha)-hydroxy-campest-4-en-3-one = (22S)-22-hydroxycampest-4-en-3-one
  (22alpha)-hydroxy-5alpha-campestan-3-one = (5alpha,22S,24R)-22-hydroxyergostan-3-one
  3-oxo-5-alpha-steroid 4-dehydrogenase = any of LOC109848985, Homologues of 3-oxo-5-alpha-steroid 4-dehydrogenase (LOC_OS07G06800.1)
  Homologues of 3-oxo-5-alpha-steroid 4-dehydrogenase (LOC_OS07G06800.1) = any of LOC109832063, LOC109850688

Genes (3): LOC109832063, LOC109848985, LOC109850688

These steps make up the pathway: Brassinosteroid biosynthesis II
Plant Reactome R-AOF-1119456; GO: brassinosteroid biosynthetic process (GO:0016132)

Part of: Hormone signaling, transport, and metabolism